# O-Antigen repeat unit biosynthesis - Sporomusa ovata
KEGG pathway sova00542
Organism: Sporomusa ovata (Prokaryotes > Bacteria > other Bacillota > Sporomusa)
Projected from a reference pathway through KEGG orthologs, so not all of it need apply to this organism.
Only part of this genome's gene assignments is listed here.
Class: Metabolism > Glycan biosynthesis and metabolism

[Genes]
- tagO (SOV_41560): (GenBank) putative undecaprenyl-phosphate N-acetylglucosaminyl 1-phosphate transferase [K02851; EC 2.7.8.33, 2.7.8.35]
